(S)-3-hydroxy-3-methylglutaryl-CoA degradation in Echeneis naucrates

Class: Metabolic intermediate metabolism. Proteins placed by automatic annotation (unreviewed entries).

Sub-pathway: acetoacetate from (S)-3-hydroxy-3-methylglutaryl-CoA
Step 1 of 1: hydroxymethylglutaryl-CoA lyase (EC 4.1.3.4). Genes: hmgcl (A0A665UID3), hmgcll1 (A0A665X9L9)
  (3S)-3-hydroxy-3-methylglutaryl-CoA = acetoacetate + acetyl-CoA [RHEA:24404]
